Serine biosynthesis in Halioglobus maricola IMCC14385

Genome GCF_009388985.1 (Gammaproteobacteria); 4 of 4 orthologous groups present.

- SerA, Phosphoglycerate dehydrogenase (COG0111; EC 1.1.1.95): EY643_RS00505 (WP_152660360.1, 409 aa), EY643_RS02690 (WP_152660757.1, 369 aa), EY643_RS09565 (WP_152661994.1, 394 aa), EY643_RS10415 (WP_152662147.1, 379 aa)
- SerC, Phosphoserine aminotransferase (COG1932; EC 2.6.1.52): EY643_RS06510 (WP_152661433.1, 359 aa)
- SerB, Phosphoserine phosphatase (COG0560; EC 3.1.3.3): EY643_RS09395 (WP_205743193.1, 550 aa), EY643_RS10255 (WP_152662119.1, 205 aa), EY643_RS17090 (WP_153240376.1, 331 aa), EY643_RS17390 (WP_153240430.1, 520 aa), EY643_RS18490 (WP_153240642.1, 218 aa), EY643_RS18785 (WP_153240695.1, 405 aa)
- GlyA, Glycine/serine hydroxymethyltransferase (COG0112; EC 2.1.2.1): EY643_RS02815 (WP_152660779.1, 420 aa)
